Lipid and atherosclerosis - Pongo pygmaeus (Bornean orangutan)
KEGG pathway ppyg05417
Organism: Pongo pygmaeus (Bornean orangutan) (Eukaryotes > Animals > Mammals > Primates)
Genes are placed on KEGG's reference pathway by orthology. The organism may not use every step.
Class: Human Diseases > Cardiovascular disease

Atherosclerosis is a chronic inflammatory disease marked by a narrowing of the arteries from lipid-rich plaques present within the walls of arterial blood vessels. It represents the root cause of the majority of cardiovascular diseases (CVDs) and their complications, including conditions such as coronary artery disease, myocardial infarction and stroke.  An elevated level of low density lipoprotein (LDL) cholesterol constitutes a major risk factor for genesis of atherosclerosis. LDL can accumulate within the blood vessel wall and undergo modification by oxidation. Oxidized LDL (oxLDL) leads to endothelial dysfunction leading to expression of adhesion molecules and recruitment of monocyte in subendothelial space. The monocytes proliferate, differentiate into macrophages, and take up the lipoproteins, forming cholesterol-engorged "foam cells." With the time, the foam cells die, leaving a 'necrotic core' of crystalline cholesterol and cell debris. Smooth muscle cells proliferate and migrate into the region, laying down a protective cap over the lesion. Lectin-like oxidized low-density lipoprotein receptor-1 (LOX-1), which mediates the recognition and internalization of oxLDL, is involved in all of these events critical in the pathogenesis of atherosclerosis.

## Interactions and regulation (reference wiring, genes placed by orthology)
- [Protein]-N(epsilon)-(carboxymethyl)lysine/[Protein]-N(epsilon)-(carboxyethyl)lysine/[Protein]-pyrraline activates OLR1 and AGER.
- AGER indirectly activates Hydrogen peroxide/Superoxide.
- AGER indirectly activates the complex of RAC1/129024652 [RAC1] + NOX1/CYBB + CYBA + NCF1 + NCF2 + NCF4.
- The complex of RAC1/129024652 [RAC1] + NOX1/CYBB + CYBA + NCF1 + NCF2 + NCF4 activates Hydrogen peroxide/Superoxide.
- Hydrogen peroxide/Superoxide indirectly activates SRC.
- SRC activates RAC1/129024652 [RAC1], CDC42 and HRAS/KRAS/NRAS.
- SRC indirectly activates JAK2.
- JAK2 activates STAT3 by phosphorylation.
- HRAS/KRAS/NRAS activates MAPK3/MAPK1 and MAPK12 group (MAPK12, MAPK11, MAPK14, MAPK13).
- MAPK12 group indirectly activates NFKB1/RELA.
- NFKB1/RELA represses expression of NOS3 and BCL2.
- NFKB1/RELA activates SELE, SELP, ICAM1, VCAM1, CCL2, CXCL8/129035087 [IL8], MMP1/MMP3/MMP9, IL1B, IL6 and TNF.
- MAPK3/MAPK1 indirectly activates NFKB1/RELA.
- CDC42 activates MAP2K4/MAP2K7 and MAP2K3/MAP2K6.
- MAP2K3/MAP2K6 activates MAPK12 group by phosphorylation.
- MAP2K4/MAP2K7 activates MAPK10/MAPK9/MAPK8 by phosphorylation.
- MAPK10/MAPK9/MAPK8 activates FOS/JUN by phosphorylation.
- FOS/JUN induces expression of CCL2, ICAM1 and CXCL8/129035087 [IL8].
- RAC1/129024652 [RAC1] activates MAP2K4/MAP2K7 and MAP2K3/MAP2K6.
- OLR1 activates ROCK2.
- OLR1 binds ARHGEF1.
- OLR1 indirectly activates MAPK10/MAPK9/MAPK8, PRKCA and the complex of RAC1/129024652 [RAC1] + NOX1/CYBB + CYBA + NCF1 + NCF2 + NCF4.
- ARHGEF1 activates MMP1 and RHOA.
- MMP1 activates RHOA.
- RHOA activates ROCK2.
- ROCK2 inhibits NOS3 by phosphorylation.
- PRKCA indirectly activates POU2F3/POU2F2/POU2F1.
- POU2F3/POU2F2/POU2F1 induces expression of OLR1, CD40 and CD40LG.
- POU2F3/POU2F2/POU2F1 represses expression of CYP1A1 group (CYP1A1, CYP2J2, 129019418 [CYP2A6], 129020761 [CYP2B6], 129020845 [CYP2B6], 129006200 [CYP2C8], 129006530 [CYP2C9]).
- MAPK10/MAPK9/MAPK8 indirectly inhibits SOD2.
- PIK3CD group (PIK3CD, PIK3CB, PIK3CA, PIK3R2, PIK3R1, PIK3R3) activates Phosphatidylinositol-3,4,5-trisphosphate.
- Phosphatidylinositol-3,4,5-trisphosphate activates AKT1/AKT2/AKT3.
- AKT1/AKT2/AKT3 activates BCL2L1 and BCL2.
- AKT1/AKT2/AKT3 activates NOS3 by phosphorylation.
- AKT1/AKT2/AKT3 inhibits BAX and BAD by phosphorylation.
- HSPD1 group (HSPD1, HSPA8, HSPA6, HSPA1L, HSPA1A, HSPA1B, HSPA2, HSPA4, HSP90AA1, HSP90AB1, HSP90B1, 129040698 [HSPA1_6_8], 129034791 [HSP90A], 129043152 [HSP90B]) activates TLR2.
- TLR2 activates the complex of MYD88 + TIRAP.
- NCF1 indirectly activates Hydrogen peroxide/Superoxide.
- LY96 binds TLR4.
- TLR4 activates the complex of MYD88 + TIRAP and TICAM2.
- TICAM2 activates TICAM1.
- TICAM1 activates the complex of TRAF3 + MIB2/MIB1.
- The complex of TRAF3 + MIB2/MIB1 activates TANK.
- TANK activates the complex of TBK1 + IKBKE.
- The complex of TBK1 + IKBKE activates IRF7 and IRF3 by phosphorylation.
- IRF7 induces expression of IFNA2 group (IFNA2, IFNA6, IFNA8, IFNA21, IFNB1, 129043459 [IFNA], 129044025 [IFNA], 129044032 [IFNA], 129044045 [IFNA], 129044058 [IFNA], 129044063 [IFNA], 129044064 [IFNA], 129044068 [IFNA], 129044073 [IFNA], 129044074 [IFNA], 129044156 [IFNA]).
- IRF3 induces expression of IFNA2 group.
- CD14 activates TLR4.
- MYD88 activates the complex of IRAK1 + TRAF6 + IRAK4.
- TRAF6 activates the complex of MAP3K7 + TAB1 + TAB2.
- MAP3K7 activates CHUK/IKBKB/IKBKG, MAP2K3/MAP2K6 and MAP2K4/MAP2K7 by phosphorylation.
- CHUK/IKBKB/IKBKG phosphorylates NFKBIA.
- NFKB1/RELA induces expression of SELE, SELP, ICAM1, VCAM1, CCL2, CXCL8/129035087 [IL8], MMP1/MMP3/MMP9, IL1B, IL6 and TNF.
- CD36 binds LYN.
- LYN activates PTK2 and VAV1/VAV3/VAV2.
- VAV1/VAV3/VAV2 activates RAC1/129024652 [RAC1].
- RAC1/129024652 [RAC1] activates the complex of NOX1/CYBB + CYBA + NCF1 + NCF2 + NCF4.
- The complex of PPARG + RXRA/RXRB/RXRG induces expression of CD36 and PPARG.
- TLR2/TLR4/TLR6 activates the complex of MYD88 + TIRAP.
- TLR2/TLR4/TLR6 indirectly activates MAPK3/MAPK1.
- MAPK3/MAPK1 indirectly activates RAP1A/RAP1B.
- RAP1A/RAP1B activates RAC1/129024652 [RAC1].
- OLR1 indirectly activates the complex of NOX1/CYBB + CYBA + NCF1 + NCF2 + NCF4.
- CYBA activates Hydrogen peroxide/Superoxide.
- Hydrogen peroxide/Superoxide indirectly activates NFKB1/RELA.
- NFKB1/RELA induces expression of CCL5, CCL3/129016546 [CCL3], CXCL1/129035198 [CXCL1_2_3]/129035701 [CXCL1_2_3], IL12A/IL12B, NLRP3, IL18 and OLR1.
- MYD88 activates the complex of IRAK1 + TRAF6 + IRAK4.
- Calcium cation activates CAMK2G group (CAMK2G, CAMK2D, CAMK2A, CAMK2B).
- CAMK2G group indirectly activates Hydrogen peroxide.
- TRAF6 activates the complex of MAP3K7 + TAB1 + TAB2.
- The complex of MAP3K7 + TAB1 + TAB2 activates CHUK/IKBKB/IKBKG by phosphorylation.
- NFKBIA dissociates from NFKB1/RELA.
- HSPA5/129044022 [HSPA5] inhibits ATF6, EIF2AK3 and ERN1.
- ERN1 activates TRAF2.
- TRAF2 activates MAP3K7, MAP3K5 and XBP1.
- MAP3K5 activates MAPK10/MAPK9/MAPK8 by phosphorylation.
- MAP3K7 indirectly activates NFKB1/RELA.
- EIF2AK3 activates EIF2S1.
- EIF2S1 activates ATF4/129014315 [ATF4].
- ATF4/129014315 [ATF4] induces expression of DDIT3.
- DDIT3 induces expression of ERO1A.
- ERO1A indirectly activates ITPR1.
- NLRP3 binds PYCARD.
- PYCARD binds 129007266 [CASP1]/129007786 [CASP1].
- 129007266 [CASP1]/129007786 [CASP1] activates 129007266 [CASP1]/129007786 [CASP1].
- 129007266 [CASP1]/129007786 [CASP1] activates IL1B and IL18.
- TNFSF10 activates TNFRSF10A/TNFRSF10B.
- TNFRSF10A/TNFRSF10B indirectly activates CASP8.
- CASP8 activates BID, CASP6, CASP3 and CASP7.
- VLDLR activates PIK3CD group.
- Phosphatidylinositol-3,4,5-trisphosphate activates PDPK1/129015998 [PDPK1] and PLCB3 group (PLCB3, PLCB2, PLCB4, PLCB1, PLCG1).
- PLCB3 group activates D-myo-Inositol 1,4,5-trisphosphate.
- PDPK1/129015998 [PDPK1] activates AKT1/AKT2/AKT3.
- AKT1/AKT2/AKT3 inhibits GSK3B by phosphorylation.
- GSK3B inhibits NFATC1/NFATC2/NFATC3 by phosphorylation.
- Calcium cation binds CALML6 group (CALML6, CALM1, CALML4, CALM3, CALM2, CALML5, CALML3, 129012457 [CALM], 129012627 [CALM], 129042418 [CALM]).
- CALML6 group activates PPP3CA group (PPP3CA, PPP3CC, PPP3CB, PPP3R1, PPP3R2).
- PPP3CA group activates NFATC1/NFATC2/NFATC3 by dephosphorylation.
- TNF activates TNFRSF1A.
- TNFRSF1A indirectly activates CASP8.
- OLR1 indirectly inhibits BCL2.
- OLR1 indirectly induces expression of BAX.
- BCL2 inhibits BAX.
- CYCS group (CYCS, 129007456 [CYC], 129011544 [CYC], 129011861 [CYC], 129011906 [CYC], 129015902 [CYC], 129024929 [CYC], 129029732 [CYC], 129031577 [CYC], 129041719 [CYC], 129042709 [CYC], 129042841 [CYC], 129042854 [CYC]) activates CASP9.
- CYCS group binds APAF1.
- CASP9 activates CASP6, CASP3 and CASP7.

## Genes
- PIK3CD (129008277): (RefSeq) phosphatidylinositol 4,5-bisphosphate 3-kinase catalytic subunit delta isoform isoform X1 [K00922; EC 2.7.1.153]
- PIK3CB (129033450): (RefSeq) phosphatidylinositol 4,5-bisphosphate 3-kinase catalytic subunit beta isoform isoform X1 [K00922; EC 2.7.1.153]
- PIK3CA (129034089): (RefSeq) phosphatidylinositol 4,5-bisphosphate 3-kinase catalytic subunit alpha isoform [K00922; EC 2.7.1.153]
- PLCG1 (129021640): (RefSeq) 1-phosphatidylinositol 4,5-bisphosphate phosphodiesterase gamma-1 isoform X1 [K01116; EC 3.1.4.11]
- 129007266: caspase-1 [K01370; EC 3.4.22.36]
- 129007786: caspase-1-like [K01370; EC 3.4.22.36]
- MMP1 (129008503): (RefSeq) interstitial collagenase [K01388; EC 3.4.24.7]
- MMP3 (129008502): (RefSeq) stromelysin-1 isoform X2 [K01394; EC 3.4.24.17]
- MMP9 (129021788): (RefSeq) matrix metalloproteinase-9 [K01403; EC 3.4.24.35]
- APAF1 (129009406): apoptotic protease-activating factor [K02084]
- BAD (129008804): Bcl-2-antagonist of cell death [K02158]
- BAX (129020237): (RefSeq) apoptosis regulator BAX isoform X2 [K02159]
- BCL2 (129018687): (RefSeq) apoptosis regulator Bcl-2 [K02161]
- CALML6 (129010332): (RefSeq) calmodulin-like protein 6 isoform X1 [K02183]
- 129012457: calmodulin-1-like [K02183]
- CALM1 (129012537): (RefSeq) calmodulin-1 [K02183]
- 129012627: calmodulin-A-like [K02183]
- CALML4 (129014128): (RefSeq) LOW QUALITY PROTEIN: calmodulin-like protein 4 [K02183]
- CALM3 (129021173): (RefSeq) calmodulin-3 isoform X1 [K02183]
- CALM2 (129025203): (RefSeq) calmodulin-2 isoform X1 [K02183]
- 129042418: calmodulin-alpha-like [K02183]
- CALML5 (129045193): (RefSeq) calmodulin-like protein 5 [K02183]
- CALML3 (129045194): (RefSeq) calmodulin-like protein 3 [K02183]
- CASP3 (129034663): (RefSeq) caspase-3 [K02187; EC 3.4.22.56]
- NFKB1 (129034831): nuclear factor NF-kappa-B p105 subunit [K02580]
- PIK3R2 (129020276): phosphoinositide-3-kinase regulatory subunit alpha/beta/delta [K02649]
- PIK3R1 (129036613): phosphoinositide-3-kinase regulatory subunit alpha/beta/delta [K02649]
- PIK3R3 (129037454): phosphoinositide-3-kinase regulatory subunit alpha/beta/delta [K02649]
- PRKCA (129018207): (RefSeq) protein kinase C alpha type isoform X1 [K02677; EC 2.7.11.13]
- HRAS (129007179): GTPase HRas [K02833]
- GSK3B (129033779): (RefSeq) glycogen synthase kinase-3 beta isoform X1 [K03083; EC 2.7.11.26]
- TNF (129038427): (RefSeq) tumor necrosis factor isoform X1 [K03156]
- TNFRSF1A (129009762): tumor necrosis factor receptor superfamily member 1A [K03158]
- CD40 (129021946): tumor necrosis factor receptor superfamily member 5 [K03160]
- CD40LG (129024945): (RefSeq) CD40 ligand [K03161]
- TRAF2 (129044456): (RefSeq) TNF receptor-associated factor 2 isoform X1 [K03173; EC 2.3.2.27]
- TRAF3 (129013033): TNF receptor-associated factor 3 [K03174]
- TRAF6 (129007610): (RefSeq) TNF receptor-associated factor 6 [K03175; EC 2.3.2.27]
- EIF2S1 (129012690): translation initiation factor 2 subunit 1 [K03237]
- HSPA8 (129007342): (RefSeq) heat shock cognate 71 kDa protein [K03283]
- HSPA6 (129036138): (RefSeq) heat shock 70 kDa protein 6 [K03283]
- HSPA1L (129038954): (RefSeq) heat shock 70 kDa protein 1-like [K03283]
- HSPA1A (129038955): (RefSeq) heat shock 70 kDa protein 1A [K03283]
- HSPA1B (129038956): (RefSeq) heat shock 70 kDa protein 1B [K03283]
- 129040698: LOW QUALITY PROTEIN: heat shock cognate 71 kDa protein-like [K03283]
- HSPD1 (129031738): (RefSeq) 60 kDa heat shock protein, mitochondrial [K04077; EC 5.6.1.7]
- HSP90AA1 (129012591): (RefSeq) heat shock protein HSP 90-alpha [K04079]
- 129034791: LOW QUALITY PROTEIN: heat shock protein HSP 90-beta-like [K04079]
- HSP90AB1 (129037889): (RefSeq) heat shock protein HSP 90-beta [K04079]
- PPP3CA (129034686): (RefSeq) protein phosphatase 3 catalytic subunit alpha isoform X1 [K04348; EC 3.1.3.16]
- PPP3CC (129042332): (RefSeq) serine/threonine-protein phosphatase 2B catalytic subunit gamma isoform isoform X1 [K04348; EC 3.1.3.16]
- PPP3CB (129045259): (RefSeq) serine/threonine-protein phosphatase 2B catalytic subunit beta isoform isoform X1 [K04348; EC 3.1.3.16]
- RAP1A (129021306): Ras-related protein Rap-1A [K04353]
- MAPK3 (129015849): (RefSeq) mitogen-activated protein kinase 3 [K04371; EC 2.7.11.24]
- MAPK1 (129022833): (RefSeq) mitogen-activated protein kinase 1 [K04371; EC 2.7.11.24]
- 129014315: cyclic AMP-dependent transcription factor ATF-4 [K04374]
- ATF4 (129023445): cyclic AMP-dependent transcription factor ATF-4 [K04374]
- FOS (129012966): proto-oncogene protein c-fos [K04379]
- FASLG (129012290): (RefSeq) tumor necrosis factor ligand superfamily member 6 isoform X1 [K04389]
- CD14 (129037285): monocyte differentiation antigen CD14 [K04391]
- 129024652: Ras-related C3 botulinum toxin substrate 1 [K04392]
- RAC1 (129041044): Ras-related C3 botulinum toxin substrate 1 [K04392]
- CDC42 (129044198): cell division control protein 42 [K04393]
- CASP6 (129035750): (RefSeq) caspase-6 [K04396; EC 3.4.22.59]
- CASP7 (129045277): (RefSeq) caspase-7 isoform X1 [K04397; EC 3.4.22.60]
- CASP8 (129032088): (RefSeq) caspase-8 isoform X1 [K04398; EC 3.4.22.61]
- CASP9 (129007040): (RefSeq) caspase-9 isoform X1 [K04399; EC 3.4.22.62]
- TAB1 (129023439): TAK1-binding protein 1 [K04403]
- TAB2 (129038270): TAK1-binding protein 2 [K04404]
- MAP3K5 (129038517): (RefSeq) mitogen-activated protein kinase kinase kinase 5 [K04426; EC 2.7.11.25]
- MAP3K7 (129038524): (RefSeq) mitogen-activated protein kinase kinase kinase 7 isoform X1 [K04427; EC 2.7.11.25]
- MAP2K4 (129016682): (RefSeq) dual specificity mitogen-activated protein kinase kinase 4 isoform X1 [K04430; EC 2.7.12.2]
- MAP2K7 (129019845): (RefSeq) dual specificity mitogen-activated protein kinase kinase 7 isoform X1 [K04431; EC 2.7.12.2]
- MAP2K3 (129017412): (RefSeq) dual specificity mitogen-activated protein kinase kinase 3 isoform X2 [K04432; EC 2.7.12.2]
- MAP2K6 (129016958): (RefSeq) dual specificity mitogen-activated protein kinase kinase 6 isoform X1 [K04433; EC 2.7.12.2]
- MAPK10 (129035125): (RefSeq) mitogen-activated protein kinase 10 isoform X1 [K04440; EC 2.7.11.24]
- MAPK9 (129036749): (RefSeq) mitogen-activated protein kinase 9 isoform X1 [K04440; EC 2.7.11.24]
- MAPK8 (129045142): (RefSeq) mitogen-activated protein kinase 8 isoform X1 [K04440; EC 2.7.11.24]
- MAPK12 (129023434): (RefSeq) mitogen-activated protein kinase 12 isoform X7 [K04441; EC 2.7.11.24]
- MAPK11 (129023436): (RefSeq) mitogen-activated protein kinase 11 isoform X1 [K04441; EC 2.7.11.24]
- MAPK14 (129038359): (RefSeq) mitogen-activated protein kinase 14 isoform X2 [K04441; EC 2.7.11.24]
- MAPK13 (129038547): (RefSeq) mitogen-activated protein kinase 13 isoform X1 [K04441; EC 2.7.11.24]
- NFATC1 (129018951): nuclear factor of activated T-cells, cytoplasmic 1 [K04446]
- JAK2 (129043691): (RefSeq) tyrosine-protein kinase JAK2 [K04447; EC 2.7.10.2]
- JUN (129036837): transcription factor AP-1 [K04448]
- TP53 (129017148): (RefSeq) cellular tumor antigen P53 [K04451]
- DDIT3 (129010950): DNA damage-inducible transcript 3 [K04452]
- AKT1 (129012311): (RefSeq) RAC-alpha serine/threonine-protein kinase isoform X1 [K04456; EC 2.7.11.1]
- AKT2 (129019700): (RefSeq) RAC-beta serine/threonine-protein kinase isoform X1 [K04456; EC 2.7.11.1]
- AKT3 (129043915): (RefSeq) RAC-gamma serine/threonine-protein kinase isoform X1 [K04456; EC 2.7.11.1]
- CHUK (129006790): (RefSeq) inhibitor of nuclear factor kappa-B kinase subunit alpha isoform X1 [K04467; EC 2.7.11.10]
- RHOA (129033357): Ras homolog gene family, member A [K04513]
- CAMK2G (129006920): (RefSeq) calcium/calmodulin-dependent protein kinase type II subunit gamma isoform X1 [K04515; EC 2.7.11.17]
- CAMK2D (129035669): (RefSeq) calcium/calmodulin-dependent protein kinase type II subunit delta isoform X22 [K04515; EC 2.7.11.17]
- CAMK2A (129036724): (RefSeq) calcium/calmodulin-dependent protein kinase type II subunit alpha isoform X1 [K04515; EC 2.7.11.17]
- CAMK2B (129040335): (RefSeq) calcium/calmodulin-dependent protein kinase type II subunit beta isoform X1 [K04515; EC 2.7.11.17]
- IL1B (129030333): (RefSeq) interleukin-1 beta [K04519]
- SOD2 (129038833): (RefSeq) superoxide dismutase [Mn], mitochondrial isoform X1 [K04564; EC 1.15.1.1]
- BCL2L1 (129021472): (RefSeq) bcl-2-like protein 1 [K04570]
- STAT3 (129017274): signal transducer and activator of transcription 3 [K04692]
- TNFSF10 (129033824): (RefSeq) tumor necrosis factor ligand superfamily member 10 [K04721]
- TNFRSF10A (129042257): tumor necrosis factor receptor superfamily member 10A/B [K04722]
- TNFRSF10B (129042343): tumor necrosis factor receptor superfamily member 10A/B [K04722]
- BID (129023041): BH3 interacting domain death agonist [K04726]
- MYD88 (129032803): myeloid differentiation primary response protein MyD88 [K04729]
- IRAK1 (129023968): (RefSeq) interleukin-1 receptor-associated kinase 1 isoform X1 [K04730; EC 2.7.11.1]
- IRAK4 (129009780): (RefSeq) interleukin-1 receptor-associated kinase 4 isoform X1 [K04733; EC 2.7.11.1]
- NFKBIA (129013001): NF-kappa-B inhibitor alpha [K04734]
- RELA (129008417): transcription factor p65 [K04735]
- ITPR1 (129033652): (RefSeq) inositol 1,4,5-trisphosphate receptor type 1 isoform X1 [K04958]
- LY96 (129043071): lymphocyte antigen 96 [K05400]
- TIRAP (129008975): toll-interleukin 1 receptor (TIR) domain-containing adaptor protein [K05403]
- IL6 (129040398): (RefSeq) interleukin-6 isoform X1 [K05405]
- IL12A (129033150): (RefSeq) interleukin-12 subunit alpha [K05406]
- CCL3 (129016535): (RefSeq) C-C motif chemokine 3 [K05408]
- 129016546: C-C motif chemokine 3-like 1 [K05408]
- TICAM2 (129036851): TRIF-related adaptor molecule [K05409]
- TBK1 (129009420): (RefSeq) serine/threonine-protein kinase TBK1 [K05410; EC 2.7.11.10]
- IRF3 (129019711): interferon regulatory factor 3 [K05411]
- 129043459: interferon alpha-10-like [K05414]
- 129044025: interferon alpha-10 [K05414]
- 129044032: interferon alpha-14 [K05414]
- 129044045: interferon alpha-5 [K05414]
- IFNA2 (129044048): (RefSeq) interferon alpha-2 [K05414]
- IFNA6 (129044057): (RefSeq) interferon alpha-6 [K05414]
- 129044058: interferon alpha-1/13 [K05414]
- IFNA8 (129044062): (RefSeq) interferon alpha-8 [K05414]
- 129044063: interferon alpha-16 [K05414]
- 129044064: interferon alpha-10-like [K05414]
- 129044068: interferon alpha-4-like [K05414]
- IFNA21 (129044069): (RefSeq) interferon alpha-21 [K05414]
- 129044073: interferon alpha-4-like [K05414]
- 129044074: interferon alpha-4-like [K05414]
- 129044156: interferon alpha-1/13-like [K05414]
- IFNB1 (129044486): (RefSeq) interferon beta [K05415]
- IL12B (129036747): (RefSeq) interleukin-12 subunit beta [K05425]
- IL18 (129008260): (RefSeq) interleukin-18 isoform X1 [K05482]
- CXCL1 (129035073): growth-regulated alpha protein [K05505]
- 129035198: C-X-C motif chemokine 3 [K05505]
- 129035701: C-X-C motif chemokine 2 [K05505]
- NFE2L2 (129031529): nuclear factor erythroid 2-related factor 2 [K05638]
- ABCA1 (129043743): (RefSeq) phospholipid-transporting ATPase ABCA1 isoform X2 [K05641]
- ABCG1 (129022420): (RefSeq) ATP-binding cassette sub-family G member 1 isoform X1 [K05679]
- SRC (129021838): (RefSeq) proto-oncogene tyrosine-protein kinase Src isoform X1 [K05704; EC 2.7.10.2]
- PTK2 (129043107): (RefSeq) focal adhesion kinase 1 isoform X1 [K05725; EC 2.7.10.2]
- VAV1 (129020792): guanine nucleotide exchange factor VAV [K05730]
- VAV3 (129040392): guanine nucleotide exchange factor VAV [K05730]
- VAV2 (129043434): guanine nucleotide exchange factor VAV [K05730]
- TICAM1 (129021214): toll-like receptor adapter molecule 1 [K05842]
- LYN (129042316): (RefSeq) tyrosine-protein kinase Lyn isoform X1 [K05854; EC 2.7.10.2]
- PLCB3 (129008805): (RefSeq) 1-phosphatidylinositol 4,5-bisphosphate phosphodiesterase beta-3 [K05858; EC 3.1.4.11]
- PLCB2 (129014406): (RefSeq) 1-phosphatidylinositol 4,5-bisphosphate phosphodiesterase beta-2 isoform X1 [K05858; EC 3.1.4.11]
- PLCB4 (129021599): (RefSeq) 1-phosphatidylinositol 4,5-bisphosphate phosphodiesterase beta-4 isoform X5 [K05858; EC 3.1.4.11]
- PLCB1 (129022097): (RefSeq) 1-phosphatidylinositol 4,5-bisphosphate phosphodiesterase beta-1 isoform X2 [K05858; EC 3.1.4.11]
- CD36 (129040361): CD36 antigen [K06259]
- PPP3R1 (129026779): (RefSeq) calcineurin subunit B type 1 [K06268]
- PPP3R2 (129044302): (RefSeq) calcineurin subunit B type 2 [K06268]
- PDPK1 (129015996): (RefSeq) 3-phosphoinositide-dependent protein kinase 1 isoform X1 [K06276; EC 2.7.11.1]
- 129015998: LOW QUALITY PROTEIN: putative 3-phosphoinositide-dependent protein kinase 2 [K06276; EC 2.7.11.1]
- ICAM1 (129020290): (RefSeq) intercellular adhesion molecule 1 [K06490]
- SELE (129040658): (RefSeq) E-selectin [K06494]
- SELP (129040697): (RefSeq) P-selectin isoform X1 [K06496]
- VCAM1 (129029999): (RefSeq) vascular cell adhesion protein 1 [K06527]
- IKBKB (129043119): (RefSeq) inhibitor of nuclear factor kappa-B kinase subunit beta isoform X2 [K07209; EC 2.7.11.10]
- IKBKG (129023798): inhibitor of nuclear factor kappa-B kinase subunit gamma [K07210]
- IKBKE (129032727): (RefSeq) inhibitor of nuclear factor kappa-B kinase subunit epsilon isoform X1 [K07211; EC 2.7.11.10]
- CYP1A1 (129014419): cytochrome P450 1A1 isoform X1 [K07408; EC 1.14.14.1]
- CYP2J2 (129016979): cytochrome P450 2J2 [K07418; EC 1.14.14.1, 1.14.14.73, 1.14.14.74, 1.14.14.75]
- KRAS (129009714): GTPase KRas [K07827]
- NRAS (129019833): GTPase NRas [K07828]
- RAP1B (129009944): Ras-related protein Rap-1B [K07836]
- NOX1 (129024516): NADPH oxidase 1 [K08008]
- CYBA (129015797): cytochrome b-245, alpha polypeptide [K08009]
- NCF2 (129009804): neutrophil cytosolic factor 2 [K08010]
- NCF1 (129041221): neutrophil cytosolic factor 1 [K08011]
- NCF4 (129023590): neutrophil cytosolic factor 4 [K08012]
- RXRA (129043751): retinoid X receptor alpha [K08524]
- RXRB (129038161): retinoid X receptor beta [K08525]
- RXRG (129038924): retinoid X receptor gamma [K08526]
- PPARG (129032700): peroxisome proliferator-activated receptor gamma [K08530]
- 129007456: cytochrome c [K08738]
- 129011544: cytochrome c [K08738]
- 129011861: cytochrome c [K08738]
- 129011906: cytochrome c [K08738]
- 129015902: cytochrome c [K08738]
- 129024929: cytochrome c [K08738]
- 129029732: cytochrome c [K08738]
- 129031577: cytochrome c [K08738]
- CYCS (129040981): cytochrome c [K08738]
- 129041719: cytochrome c [K08738]
- 129042709: cytochrome c [K08738]
- 129042841: cytochrome c [K08738]
- 129042854: cytochrome c [K08738]
- APOA1 (129008945): apolipoprotein A-I [K08757]
- APOA4 (129008745): apolipoprotein A-IV [K08760]
- OLR1 (129010091): (RefSeq) oxidized low-density lipoprotein receptor 1 [K08763]
- ERN1 (129017961): (RefSeq) serine/threonine-protein kinase/endoribonuclease IRE1 [K08852; EC 2.7.11.1, 3.1.26.-]
- EIF2AK3 (129025041): (RefSeq) eukaryotic translation initiation factor 2-alpha kinase 3 isoform X1 [K08860; EC 2.7.11.1]
- XBP1 (129022765): X box-binding protein 1 [K09027]
- ATF6 (129032375): cyclic AMP-dependent transcription factor ATF-6 alpha [K09054]
- POU2F3 (129007848): POU domain transcription factor, class 2 [K09364]
- POU2F2 (129019865): POU domain transcription factor, class 2 [K09364]
- POU2F1 (129021341): POU domain transcription factor, class 2 [K09364]
- IRF7 (129007182): interferon regulatory factor 7 [K09447]
- HSP90B1 (129010214): heat shock protein 90kDa beta [K09487]
- 129043152: heat shock protein 90kDa beta [K09487]
- HSPA4 (129036391): heat shock 70kDa protein 4 [K09489]
- 129044022: LOW QUALITY PROTEIN: endoplasmic reticulum chaperone BiP-like [K09490; EC 5.6.1.10]
- HSPA5 (129044388): (RefSeq) endoplasmic reticulum chaperone BiP [K09490; EC 5.6.1.10]
- 129035087: interleukin-8-like [K10030]
- CXCL8 (129035726): (RefSeq) interleukin-8 [K10030]
- TLR2 (129035412): toll-like receptor 2 [K10159]
- TLR4 (129044357): toll-like receptor 4 [K10160]
- TLR6 (129035336): toll-like receptor 6 [K10169]
- MIB2 (129010547): (RefSeq) E3 ubiquitin-protein ligase MIB2 isoform X1 [K10645; EC 2.3.2.27]
- MIB1 (129018670): (RefSeq) E3 ubiquitin-protein ligase MIB1 [K10645; EC 2.3.2.27]
- ERO1A (129012676): ERO1-like protein alpha [K10950; EC 1.8.4.-]
- ARHGEF1 (129019858): Rho guanine nucleotide exchange factor 1 [K12330]
- LDLR (129020095): low-density lipoprotein receptor [K12473]
- CCL5 (129017175): (RefSeq) C-C motif chemokine 5 [K12499]
- TANK (129032006): TRAF family member-associated NF-kappa-B activator [K12650]
- PYCARD (129015789): apoptosis-associated speck-like protein containing a CARD [K12799]
- NLRP3 (129033319): NACHT, LRR and PYD domains-containing protein 3 [K12800]
- NOS3 (129040236): (RefSeq) nitric oxide synthase 3 isoform X1 [K13242; EC 1.14.13.39]
- APOB (129030317): apolipoprotein B [K14462]
- CCL2 (129018027): C-C motif chemokine 2 isoform X1 [K14624]
- NFATC2 (129021828): nuclear factor of activated T-cells, cytoplasmic 2 [K17332]
- NFATC3 (129015662): nuclear factor of activated T-cells, cytoplasmic 3 [K17333]
- ROCK2 (129029200): (RefSeq) rho-associated protein kinase 2 [K17388; EC 2.7.11.39]
- 129019418: cytochrome P450 family 2 subfamily A6 [K17683; EC 1.14.14.-]
- 129020761: cytochrome P450 family 2 subfamily B6 [K17709; EC 1.14.14.-]
- 129020845: cytochrome P450 family 2 subfamily B6 [K17709; EC 1.14.14.-]
- 129006200: cytochrome P450 2C8 [K17718; EC 1.14.14.1]
- 129006530: cytochrome P450 2C9 [K17719; EC 1.14.14.51, 1.14.14.52, 1.14.14.53, 1.14.14.-]
- AGER (129039447): receptor for advanced glycosylation end products [K19722]
- VLDLR (129043440): very low-density lipoprotein receptor [K20053]
- CYBB (129025088): NADPH oxidase 2 [K21421; EC 1.-.-.-]
- HSPA2 (129013318): heat shock 70kDa protein 2 [K26598]
